# Protein biosynthesis > ribosome biogenesis > large ribosomal subunit (LSU) > LSU proteome > component RPP1

Organism: Chenopodium quinoa
Source: MapMan bin assignment (PLAZA 5.0)

Genes assigned to this bin (2):
- AUR62022675
- AUR62004559

Identifier: 17.1.2.1.46
Parent bin: Protein biosynthesis > ribosome biogenesis > large ribosomal subunit (LSU) > LSU proteome
